A KEGG organism pathway
Organism: Betta splendens (Siamese fighting fish) (Eukaryotes > Animals > Fishes > other Teleostei)
Projected from a reference pathway through KEGG orthologs, so not all of it need apply to this organism.

Genes
* nradd (114843540): tumor necrosis factor receptor superfamily member 16 [K02583]
* 114846074: tumor necrosis factor receptor superfamily member 16 [K02583]
* ngfra (114860671): tumor necrosis factor receptor superfamily member 16 [K02583]
* 114859279: complement receptor type 1-like isoform X1 [K04007]
* chrna1 (114870638): nicotinic acetylcholine receptor alpha-1 [K04803]
* ncam3 (114843642): neural cell adhesion molecule [K06491]
* 114850101: neural cell adhesion molecule [K06491]
* ncam1b (114868086): neural cell adhesion molecule [K06491]
* ncam1a (114869981): neural cell adhesion molecule [K06491]
* 114844619: nectin-4-like isoform X1 [K06593]
* nectin4a (114866829): nectin-4 isoform X1 [K06593]
* npc1 (114844697): NPC intracellular cholesterol transporter 1 [K12385]

This pathway is Virion - Ebolavirus, Lyssavirus and Morbillivirus - Betta splendens (Siamese fighting fish).
KEGG pathway bspl03265
Class: Genetic Information Processing > Information processing in viruses
